Chorismate biosynthesis in Paenibacillus glucanolyticus

Class: Metabolic intermediate biosynthesis. Proteins placed by automatic annotation (unreviewed entries).

Sub-pathway: chorismate from D-erythrose 4-phosphate and phosphoenolpyruvate
Step 2 of 7: 3-dehydroquinate synthase (EC 4.2.3.4). Genes: aroB (AWU65_20215, A0A163LFH2)
  7-phospho-2-dehydro-3-deoxy-D-arabino-heptonate = 3-dehydroquinate + phosphate [RHEA:21968]
Step 3 of 7: 3-dehydroquinate dehydratase (EC 4.2.1.10). Genes: aroQ (AWU65_19630, A0A163LBR1)
  3-dehydroquinate = 3-dehydroshikimate + H2O [RHEA:21096]
Step 4 of 7: shikimate dehydrogenase (NADP(+)) (EC 1.1.1.25). Genes: aroE (AWU65_17695, A0A163KXI4)
  shikimate + NADP(+) = 3-dehydroshikimate + NADPH + H(+) [RHEA:17737]
Step 5 of 7: shikimate kinase (EC 2.7.1.71). Genes: aroK (AWU65_18770, A0A163MK28)
  shikimate + ATP = 3-phosphoshikimate + ADP + H(+) [RHEA:13121]
Step 6 of 7: 3-phosphoshikimate 1-carboxyvinyltransferase (EC 2.5.1.19). Genes: aroA (AWU65_18780, A0A163L4S1)
  3-phosphoshikimate + phosphoenolpyruvate = 5-O-(1-carboxyvinyl)-3-phosphoshikimate + phosphate [RHEA:21256]
Step 7 of 7: chorismate synthase (EC 4.2.3.5). Genes: aroC (AWU65_20210, A0A163LFG5)
  5-O-(1-carboxyvinyl)-3-phosphoshikimate = chorismate + phosphate [RHEA:21020]
